Organism: Smittium mucronatum. Proteins placed by automatic annotation (unreviewed entries).

Sub-pathway: XMP from IMP
Step 1 of 1: IMP dehydrogenase (EC 1.1.1.205). Genes: AYI68_g3458 (A0A1R0GZV5)
  IMP + NAD(+) + H2O = XMP + NADH + H(+) [RHEA:11708]

Pathway: XMP biosynthesis via de novo pathway (purine metabolism) in Smittium mucronatum.
